Organism: Aquisphaera giovannonii OJF2, genome GCF_008087625.1 (Planctomycetota); 2 of 17 orthologous groups of one pathway present.

- Ycf3, Photosystem I assembly protein Ycf3, contains TPR repeats (COG5713): OJF2_RS12330 (WP_148593991.1, 459 aa), OJF2_RS22295 (WP_148595742.1, 1216 aa)
- Ycf37, Photosystem I assembly protein Ycf37, contains TPR repeats (COG5714): OJF2_RS14095 (WP_210420519.1, 640 aa)
Not found in this genome: PsaA (COG5701), PsaB (COG5702), PsaC (COG5703), PsaD (COG5704), PsaE (COG5705), PsaF (COG5706), PsaI (COG5707), PsaJ (COG5708), PsaK (COG5709), PsaL (COG5710), PsaM (COG5711), Ycf4 (COG5712), Ycf33 (COG5715), LHCA5 (COG5743), PsaX (COG5745)

Pathway or system: Photosystem I.
